# Riboflavin metabolism - Acetomicrobium mobile
KEGG pathway amo00740
Organism: Acetomicrobium mobile (Prokaryotes > Bacteria > Synergistota > Acetomicrobium)
Projected from a reference pathway through KEGG orthologs, so not all of it need apply to this organism.
Class: Metabolism > Metabolism of cofactors and vitamins

[Riboflavin biosynthesis, plants and bacteria, GTP => riboflavin/FMN/FAD (module M00125, partly present)]
(1) GTP => 2,5-Diamino-6-(5-phospho-D-ribosylamino)pyrimidin-4(3H)-one. GTP + 4 H2O <=> Formate + 2,5-Diamino-6-(5-phospho-D-ribosylamino)pyrimidin-4(3H)-one + 2 Orthophosphate (R00425, EC 3.5.4.25). Catalysed by 3,4-dihydroxy 2-butanone 4-phosphate synthase / GTP cyclohydrolase II: Anamo_0802.
(2) 2,5-Diamino-6-(5-phospho-D-ribosylamino)pyrimidin-4(3H)-one => 5-Amino-6-(5'-phosphoribosylamino)uracil. 2,5-Diamino-6-(5-phospho-D-ribosylamino)pyrimidin-4(3H)-one + H2O <=> 5-Amino-6-(5'-phosphoribosylamino)uracil + Ammonia (R03459, EC 3.5.4.26). Catalysed by diaminohydroxyphosphoribosylaminopyrimidine deaminase / 5-amino-6-(5-phosphoribosylamino)uracil reductase: Anamo_0800.
(3) 5-Amino-6-(5'-phosphoribosylamino)uracil => 5-Amino-6-(5'-phospho-D-ribitylamino)uracil. 5-Amino-6-(5'-phospho-D-ribitylamino)uracil + NADP+ <=> 5-Amino-6-(5'-phosphoribosylamino)uracil + NADPH + H+ (R03458, EC 1.1.1.193). Catalysed by diaminohydroxyphosphoribosylaminopyrimidine deaminase / 5-amino-6-(5-phosphoribosylamino)uracil reductase: Anamo_0800.
(4) 5-Amino-6-(5'-phospho-D-ribitylamino)uracil => 5-Amino-6-(1-D-ribitylamino)uracil. Reaction R07280. No gene is listed for this step.
(5) New starting compound: D-Ribulose 5-phosphate => L-3,4-Dihydroxybutan-2-one 4-phosphate. D-Ribulose 5-phosphate <=> L-3,4-Dihydroxybutan-2-one 4-phosphate + Formate (R07281, EC 4.1.99.12). Catalysed by 3,4-dihydroxy 2-butanone 4-phosphate synthase / GTP cyclohydrolase II: Anamo_0802.
(6) 5-Amino-6-(1-D-ribitylamino)uracil + L-3,4-Dihydroxybutan-2-one 4-phosphate => 6,7-Dimethyl-8-(D-ribityl)lumazine. 5-Amino-6-(1-D-ribitylamino)uracil + L-3,4-Dihydroxybutan-2-one 4-phosphate <=> 6,7-Dimethyl-8-(D-ribityl)lumazine + 2 H2O + Orthophosphate (R04457, EC 2.5.1.78). Catalysed by 6,7-dimethyl-8-ribityllumazine synthase: Anamo_0803.
(7) 6,7-Dimethyl-8-(D-ribityl)lumazine => Riboflavin. 2 6,7-Dimethyl-8-(D-ribityl)lumazine <=> Riboflavin + 5-Amino-6-(1-D-ribitylamino)uracil (R00066, EC 2.5.1.9). Catalysed by riboflavin synthase: Anamo_0801.
(8) Riboflavin => FMN. ATP + Riboflavin <=> ADP + FMN (R00549, EC 2.7.1.26). Catalysed by riboflavin kinase / FMN adenylyltransferase: Anamo_0940.
(9) FMN => FAD. ATP + FMN <=> Diphosphate + FAD (R00161, EC 2.7.7.2). Catalysed by riboflavin kinase / FMN adenylyltransferase: Anamo_0940.

[Further reactions]
Dimethylallyl diphosphate => Dimethylallyl phosphate. Dimethylallyl diphosphate + H2O <=> Dimethylallyl phosphate + Orthophosphate (R12896, EC 3.6.1.-). Catalysed by ADP-ribose diphosphatase: Anamo_0791.
Prenol => Dimethylallyl phosphate. Prenol + ATP <=> Dimethylallyl phosphate + ADP (R12897, EC 2.7.1.-). Catalysed by hydroxyethylthiazole kinase: Anamo_1644.
